One subsystem of EMBL GEMs Nodularia spumigena CCY9414, a genome-scale metabolic model of Nodularia spumigena CCY9414: 50 reactions and 57 genes.
The model file names no subsystems; reactions are grouped by the subsystem or pathway that their identifiers have in BiGG, VMH, KEGG or MetaCyc, so a group may be only a fragment of its pathway.

1. L-arabinose transport via ABC system, EC 3.6.3.17
   ATP [cytosol] + H2O [cytosol] + L-Arabinose [extracellular space] -> ADP [cytosol] + L-Arabinose [cytosol] + H+ [cytosol] + Phosphate [cytosol]
   Genes: WP_006197945.1 and WP_042201886.1 and WP_042202714.1

2. Calcium efflux  via ABC system, EC 3.6.3, 3.6.3.8
   ATP [cytosol] + Calcium [cytosol] + H2O [cytosol] -> ADP [cytosol] + H+ [cytosol] + Phosphate [cytosol] + Calcium [extracellular space]
   Genes: WP_006194675.1

3. Cadmium transport out via ABC system, EC 3.6.3.46
   ATP [cytosol] + Cadmium [cytosol] + H2O [cytosol] -> ADP [cytosol] + H+ [cytosol] + Phosphate [cytosol] + Cadmium [extracellular space]
   Genes: WP_006195772.1

4. Cadminum transport out via antiport
   Cadmium [cytosol] + H+ [extracellular space] + Potassium [extracellular space] -> H+ [cytosol] + Potassium [cytosol] + Cadmium [extracellular space]
   Genes: WP_006196828.1

5. Choline transport via ABC system
   ATP [cytosol] + H2O [cytosol] + Choline [extracellular space] -> ADP [cytosol] + Choline [cytosol] + H+ [cytosol] + Phosphate [cytosol]
   Genes: (WP_006194233.1 and WP_006194234.1) or (WP_006194234.1 and WP_006196779.1 and WP_042202315.1)

6. Dodecanoate transport via proton symport
   Dodecanoate (n-C12:0) [periplasm] + H+ [periplasm] -> Dodecanoate (n-C12:0) [cytosol] + H+ [cytosol]

7. Dihydroxyacetone transport via facilitated diffusion
   Dihydroxyacetone [extracellular space] <-> Dihydroxyacetone [cytosol]

8. DTMP transport inout via proton symport
   DTMP [extracellular space] + H+ [extracellular space] <-> DTMP [cytosol] + H+ [cytosol]

9. Iron  III  dicitrate transport via ABC system
   ATP [cytosol] + H2O [cytosol] + 2 Citrate [extracellular space] + Fe3+ [extracellular space] -> ADP [cytosol] + 2 Citrate [cytosol] + Fe3+ [cytosol] + H+ [cytosol] + Phosphate [cytosol]
   Genes: WP_006194934.1 and WP_006194936.1 and WP_006194937.1

10. Galactitol transport via PEP:Pyr PTS
   Phosphoenolpyruvate [cytosol] + Galactitol [extracellular space] -> Galactitol 1-phosphate [cytosol] + Pyruvate [cytosol]

11. D-glucuronate transport via proton symport, reversible
   D-Glucuronate [extracellular space] + H+ [extracellular space] <-> D-Glucuronate [cytosol] + H+ [cytosol]

12. Glycine transport via ABC system
   ATP [cytosol] + H2O [cytosol] + Glycine [periplasm] -> ADP [cytosol] + Glycine [cytosol] + H+ [cytosol] + Phosphate [cytosol]
   Genes: (WP_006195914.1 and WP_006195916.1 and WP_017804445.1 and WP_042202032.1) or (WP_006194719.1 and WP_006194720.1 and WP_006196181.1 and WP_006197452.1 and WP_017804341.1)

13. Glycine betaine transport via ABC system
   ATP [cytosol] + H2O [cytosol] + Glycine betaine [extracellular space] -> ADP [cytosol] + Glycine betaine [cytosol] + H+ [cytosol] + Phosphate [cytosol]
   Genes: (WP_006194233.1 and WP_006194234.1) or (WP_006194234.1 and WP_006196779.1 and WP_042202315.1)

14. Glycine betaine transport via proton symport, reversible
   Glycine betaine [extracellular space] + H+ [extracellular space] <-> Glycine betaine [cytosol] + H+ [cytosol]

15. Sn-Glycerol 3-phosphate transport via ABC system, EC 3.6.3.20
   ATP [cytosol] + H2O [cytosol] + Glycerol 3-phosphate [extracellular space] -> ADP [cytosol] + Glycerol 3-phosphate [cytosol] + H+ [cytosol] + Phosphate [cytosol]
   Genes: WP_006194205.1 and WP_006196795.1 and WP_006197363.1

16. Hexadecanoate transport via proton symport
   H+ [periplasm] + Hexadecanoate (n-C16:0) [periplasm] -> H+ [cytosol] + Hexadecanoate (n-C16:0) [cytosol]

17. Indoleacetaldehyde transport  extracellular
   Indole 3 acetaldehyde [cytosol] <-> Indole 3 acetaldehyde [extracellular space]

18. L leucine reversible transport via proton symport
   H+ [extracellular space] + L-Leucine [extracellular space] <-> H+ [cytosol] + L-Leucine [cytosol]

19. L-leucine transport in via sodium symport
   L-Leucine [periplasm] + Sodium [periplasm] <-> L-Leucine [cytosol] + Sodium [cytosol]

20. Malate HNa lactate antiporter
   L-Lactate [cytosol] + Sodium [cytosol] + 2 H+ [extracellular space] + L-Malate [extracellular space] -> 2 H+ [cytosol] + L-Malate [cytosol] + L-Lactate [extracellular space] + Sodium [extracellular space]

21. MALTHPabc
   ATP [cytosol] + H2O [cytosol] + Maltoheptaose [extracellular space] -> ADP [cytosol] + H+ [cytosol] + Maltoheptaose [cytosol] + Phosphate [cytosol]

22. Magnesium transport in/out via permease (no H+)
   Magnesium [extracellular space] -> Magnesium [cytosol]
   Genes: WP_006196359.1

23. Active co2 transporter facilitator (periplasm)
   3 H+ [cytosol] + H2O [cytosol] + NADPH [cytosol] + CO2 [periplasm] + Plastoquinone [periplasm] -> Bicarbonate [cytosol] + NADP+ [cytosol] + 3 H+ [periplasm] + Plastoquinol [periplasm]
   Genes: WP_006194882.1 and WP_006195768.1 and WP_006195769.1 and WP_006195770.1 and WP_006196746.1 and WP_006197222.1 and WP_006197299.1 and WP_006197415.1 and WP_006197416.1 and WP_006197417.1 and WP_006197447.1 and WP_006198476.1 and WP_006199065.1 and WP_006199066.1 and WP_006199067.1 and WP_006199068.1 and WP_017804207.1

24. Ammonia ireversible transport (periplasm)
   H+ [periplasm] + Ammonium [periplasm] -> H+ [cytosol] + Ammonium [cytosol]
   Genes: WP_006198028.1

25. Nitrate transport in via proton symport
   H+ [extracellular space] + Nitrate [extracellular space] -> H+ [cytosol] + Nitrate [cytosol]

26. O-antigen unit (O5) translocase
   H+ [periplasm] + Undecaprenyl diphosphate galactose-rhamnose-mannose-abequose-acetyl [cytosol] -> H+ [cytosol] + Undecaprenyl diphosphate galactose-rhamnose-mannose-abequose-acetyl [periplasm]

27. O-antigen unit (O5) translocase
   Undecaprenyl diphosphate galactose-rhamnose-mannose-abequose-acetyl [periplasm] -> Undecaprenyl diphosphate galactose-rhamnose-mannose-abequose-acetyl [extracellular space]

28. Octadecanoate transport via proton symport
   H+ [periplasm] + Octadecanoate (n-C18:0) [periplasm] -> H+ [cytosol] + Octadecanoate (n-C18:0) [cytosol]

29. Octadecenoate transport via proton symport
   H+ [periplasm] + Octadecenoate (n-C18:1) [periplasm] -> H+ [cytosol] + Octadecenoate (n-C18:1) [cytosol]

30. Pdima translocase
   Phthiocerol dimycocerosate A (Mtb) [cytosol] -> Phthiocerol dimycocerosate A (Mtb) [extracellular space]

31. Phosphate transport via ABC system, EC 3.6.3.27
   ATP [cytosol] + H2O [cytosol] + Phosphate [extracellular space] -> ADP [cytosol] + H+ [cytosol] + 2 Phosphate [cytosol]
   Genes: WP_006194667.1

32. L-proline transport via ABC system
   ATP [cytosol] + H2O [cytosol] + L-Proline [extracellular space] -> ADP [cytosol] + H+ [cytosol] + Phosphate [cytosol] + L-Proline [cytosol]
   Genes: WP_006194233.1 and WP_006194234.1

33. Putrescine transport via ABC system, EC 3.6.3.31
   ATP [cytosol] + H2O [cytosol] + Putrescine [extracellular space] -> ADP [cytosol] + H+ [cytosol] + Phosphate [cytosol] + Putrescine [cytosol]
   Genes: WP_006195998.1 and WP_006196930.1 and WP_017804164.1 and WP_044482828.1

34. Agmatine/putrescine antiporter (periplasm)
   Putrescine [cytosol] + Agmatine [periplasm] <-> Agmatine [cytosol] + Putrescine [periplasm]
   Genes: WP_006198888.1

35. L-serine transport via ABC system (periplasm)
   ATP [cytosol] + H2O [cytosol] + L-Serine [periplasm] -> ADP [cytosol] + H+ [cytosol] + Phosphate [cytosol] + L-Serine [cytosol]
   Genes: WP_006194719.1 and WP_006194720.1 and WP_006196181.1 and WP_006197452.1 and WP_017804341.1

36. Sulfate transport in via proton symport
   H+ [extracellular space] + Sulfate [extracellular space] -> H+ [cytosol] + Sulfate [cytosol]
   Genes: WP_006197264.1

37. Spermidine transport via ABC system, EC 3.6.3.31
   ATP [cytosol] + H2O [cytosol] + Spermidine [extracellular space] -> ADP [cytosol] + H+ [cytosol] + Phosphate [cytosol] + Spermidine [cytosol]
   Genes: WP_006195998.1 and WP_006196930.1 and WP_017804164.1 and WP_044482828.1

38. Sulfur diffusion
   Sulfur [extracellular space] <-> Sulfur [cytosol]
   Genes: none (spontaneous)

39. Succinate efflux via proton symport
   H+ [cytosol] + Succinate [cytosol] -> H+ [extracellular space] + Succinate [extracellular space]
   Genes: WP_006197318.1

40. L threonine reversible transport via proton symport
   H+ [extracellular space] + L-Threonine [extracellular space] <-> H+ [cytosol] + L-Threonine [cytosol]

41. Tetradecanoate transport via proton symport
   H+ [periplasm] + Tetradecanoate (n-C14:0) [periplasm] -> H+ [cytosol] + Tetradecanoate (n-C14:0) [cytosol]

42. L tyrosine reversible transport via proton symport
   H+ [extracellular space] + L-Tyrosine [extracellular space] <-> H+ [cytosol] + L-Tyrosine [cytosol]
   Genes: WP_006199079.1

43. UMP transport in via proton symport
   H+ [extracellular space] + UMP [extracellular space] <-> H+ [cytosol] + UMP [cytosol]

44. Citrate transport in via Zn complex
   Citrate [extracellular space] + H+ [extracellular space] + Zinc [extracellular space] -> Citrate [cytosol] + H+ [cytosol] + Zinc [cytosol]

45. Zinc transport out via antiport
   Zinc [cytosol] + H+ [extracellular space] + Potassium [extracellular space] -> H+ [cytosol] + Potassium [cytosol] + Zinc [extracellular space]
   Genes: WP_006196828.1

46. Zinc transport via ABC system, EC 3.6.3.5
   ATP [cytosol] + H2O [cytosol] + Zinc [extracellular space] -> ADP [cytosol] + H+ [cytosol] + Phosphate [cytosol] + Zinc [cytosol]

47. Cobalt transport via ABC system
   ATP [cytosol] + H2O [cytosol] + Co2+ [extracellular space] -> ADP [cytosol] + Co2+ [cytosol] + H+ [cytosol] + Phosphate [cytosol]
   Genes: WP_006198325.1 and WP_006198326.1 and WP_006198327.1

48. Cobalt (Co+2) transport via diffusion (extracellular to cytoplasm)
   Co2+ [cytosol] <-> Co2+ [extracellular space]
   Genes: WP_006196359.1

49. Copper transport via ABC system, EC 3.6.3.4
   ATP [cytosol] + H2O [cytosol] + Cu2+ [extracellular space] -> ADP [cytosol] + Cu2+ [cytosol] + H+ [cytosol] + Phosphate [cytosol]

50. Copper export via ATPase, EC 3.6.3.4
   ATP [cytosol] + Cu2+ [cytosol] + H2O [cytosol] -> ADP [cytosol] + H+ [cytosol] + Phosphate [cytosol] + Cu2+ [extracellular space]
   Genes: WP_006194448.1

Subsystem: Transport